# Teichoic acid biosynthesis - Geomonas paludis
KEGG pathway gpl00552
Organism: Geomonas paludis (Prokaryotes > Bacteria > Thermodesulfobacteriota > Geomonas)
Projected from a reference pathway through KEGG orthologs, so not all of it need apply to this organism.
Class: Metabolism > Glycan biosynthesis and metabolism

[Reactions]
  di-trans,poly-cis-Undecaprenyl diphosphate => di-trans,poly-cis-Undecaprenyl phosphate. di-trans,poly-cis-Undecaprenyl diphosphate + H2O <=> di-trans,poly-cis-Undecaprenyl phosphate + Orthophosphate (R05627, EC 3.6.1.27). Catalysed by undecaprenyl-diphosphatase: M1B72_12975.
